Fatty acid biosynthesis in Ureibacillus antri

Class: Lipid metabolism. Proteins placed by automatic annotation (unreviewed entries).

Member: beta-ketoacyl-[acyl-carrier-protein] synthase III (EC 2.3.1.180); branched-chain beta-ketoacyl-[acyl-carrier-protein] synthase (EC 2.3.1.300). Genes: fabH (EK386_07080, A0A432LDK5)
  malonyl-[ACP] + acetyl-CoA + H(+) = 3-oxobutanoyl-[ACP] + CO2 + CoA [RHEA:12080]
  2-methylpropanoyl-CoA + malonyl-[ACP] + H(+) = 4-methyl-3-oxopentanoyl-[ACP] + CO2 + CoA [RHEA:42268]
  butanoyl-CoA + malonyl-[ACP] + H(+) = 3-oxohexanoyl-[ACP] + CO2 + CoA [RHEA:42248]
  3-methylbutanoyl-CoA + malonyl-[ACP] + H(+) = 5-methyl-3-oxohexanoyl-[ACP] + CO2 + CoA [RHEA:42272]
  hexanoyl-CoA + malonyl-[ACP] + H(+) = 3-oxooctanoyl-[ACP] + CO2 + CoA [RHEA:42256]
  propanoyl-CoA + malonyl-[ACP] + H(+) = 3-oxopentanoyl-[ACP] + CO2 + CoA [RHEA:42244]
  (2S)-2-methylbutanoyl-CoA + malonyl-[ACP] + H(+) = (4S)-4-methyl-3-oxohexanoyl-[ACP] + CO2 + CoA [RHEA:42276]
  pentanoyl-CoA + malonyl-[ACP] + H(+) = 3-oxoheptanoyl-[ACP] + CO2 + CoA [RHEA:42252]
  heptanoyl-CoA + malonyl-[ACP] + H(+) = 3-oxononanoyl-[ACP] + CO2 + CoA [RHEA:42260]
Member: 3-oxoacyl-[acyl-carrier-protein] reductase (EC 1.1.1.100). Genes: fabG (EK386_04140, A0A432LFR7), fabG (EK386_03205, A0A432LHI1)
  a (3R)-hydroxyacyl-[ACP] + NADP(+) = a 3-oxoacyl-[ACP] + NADPH + H(+) [RHEA:17397]
Member: beta-ketoacyl-[acyl-carrier-protein] synthase I (EC 2.3.1.41); beta-ketoacyl-[acyl-carrier-protein] synthase II (EC 2.3.1.179). Genes: fabF (EK386_07085, A0A432LDF7)
  a fatty acyl-[ACP] + malonyl-[ACP] + H(+) = a 3-oxoacyl-[ACP] + holo-[ACP] + CO2 [RHEA:22836]
  (9Z)-hexadecenoyl-[ACP] + malonyl-[ACP] + H(+) = 3-oxo-(11Z)-octadecenoyl-[ACP] + holo-[ACP] + CO2 [RHEA:55040]
Other members. Genes: acpP (EK386_03200, A0A3S0RXE2), accB (EK386_00500, A0A432LG65)
